Organism: Homo sapiens
Evidence: text mining, prediction, high-throughput screens or automatic expansion of pathway diagrams; not curated as such by hand

Text-mined or predicted regulation:
- PPARA (Peroxisome proliferator-activated receptor alpha) represses transcription of [this gene product] [GEREDB; PMID 16794006, 18245819]
- KAT7 (Histone acetyltransferase KAT7) induces transcription of [this gene product] [ExTRI; PMID 22288532]
- NR1H4 (Bile acid receptor) represses transcription of [this gene product] [GEREDB; PMID 18298956]
- ZNF263 (Zinc finger protein 263) regulates transcription of [this gene product] [ENCODE-proximal, PAZAR, DoRothEA confidence D; PMID 19887448]
- Transcription factors without a cited paper, each regulates transcription of [this gene product]: CEBPA, EGR1, ESR1, SOX2, STAT1 [PAZAR, DoRothEA confidence D]

Target: PCSK9
Identifier: Q8NBP7
Protein name: Proprotein convertase subtilisin/kexin type 9